FAD biosynthesis in Escherichia fergusonii ATCC 35469

Class: Cofactor biosynthesis. Proteins placed by automatic annotation (unreviewed entries).

Sub-pathway: FAD from FMN
Step 1 of 1: FAD synthase (EC 2.7.7.2); riboflavin kinase (EC 2.7.1.26). Genes: ribF (EFER_0017, B7LVQ3)
  FMN + ATP + H(+) = FAD + diphosphate [RHEA:17237]
  riboflavin + ATP = FMN + ADP + H(+) [RHEA:14357]
